Organism: Zea mays
Source: PlantRegMap (part 2 of 2)
Method: promoter scan with the factor's binding motif, no further support

Genes with the motif in their promoter, continued:
GRMZM2G160174 GRMZM2G396246 GRMZM2G034421 GRMZM5G895534 GRMZM2G152135 AC210816.3_FG006 GRMZM2G530234 GRMZM2G181354 GRMZM2G126900 GRMZM2G099765 GRMZM2G355381 GRMZM2G704000 GRMZM2G031718 GRMZM2G043855 GRMZM2G015654 AC191622.3_FG005 GRMZM2G480074 GRMZM2G350793 GRMZM2G329033 GRMZM2G313104 GRMZM2G179616 GRMZM2G049693 AY530952.1_FG001 GRMZM2G144020 GRMZM6G613247
GRMZM2G359874 GRMZM2G123257 GRMZM2G019404 GRMZM5G846719 GRMZM2G111611 GRMZM2G080575 GRMZM2G379773 GRMZM2G097972 GRMZM5G893913 GRMZM2G704333 GRMZM5G821426 GRMZM2G702991 GRMZM2G034471 GRMZM2G460594 GRMZM2G011483 GRMZM2G399031 GRMZM2G355959 GRMZM2G087350 GRMZM2G109133 AC199777.3_FG001 GRMZM2G143330 GRMZM2G105417 GRMZM2G417082 GRMZM2G160609 GRMZM5G872956
GRMZM5G863198 GRMZM2G704248 AC217553.3_FG001 AC191254.3_FG001 GRMZM2G430526 GRMZM2G415215 GRMZM5G888250 GRMZM2G082642 GRMZM2G107501 GRMZM2G105971 AC234160.1_FG003 GRMZM2G119116 GRMZM2G406643 GRMZM2G399961 GRMZM2G104342 GRMZM2G306105 AC215260.3_FG001 GRMZM2G048305 GRMZM2G113252 GRMZM2G053588 GRMZM2G071575 AC205320.3_FG004 GRMZM2G113779 GRMZM2G129058 GRMZM5G871131
GRMZM2G356465 GRMZM2G147900 GRMZM2G112284 GRMZM2G471335 GRMZM2G345055 AC190913.3_FG002 GRMZM2G007915 GRMZM2G070744 AC206165.3_FG009 GRMZM2G175910 AC207619.3_FG001 GRMZM2G121843 AC207107.4_FG001 GRMZM2G437270 GRMZM2G025366 AC188718.3_FG015 AC186424.4_FG009 GRMZM5G892991 GRMZM2G162977 GRMZM2G159218 GRMZM2G131529 GRMZM2G146913 GRMZM2G112672 GRMZM2G172596 GRMZM2G170413
GRMZM2G060896 GRMZM2G371839 AC215639.3_FG002 GRMZM2G153240 GRMZM2G099737 GRMZM2G040309 GRMZM2G039648 GRMZM2G033138 GRMZM2G094828 GRMZM2G139407 GRMZM2G345776 GRMZM5G862643 GRMZM2G090469 GRMZM2G044740 GRMZM2G080222 GRMZM2G169973 GRMZM5G812923 GRMZM2G355221 GRMZM2G473389 GRMZM2G451231 AC196439.3_FG002 GRMZM5G862799 GRMZM2G114992 GRMZM2G012397 GRMZM2G123805
GRMZM2G152827 AC226221.2_FG011 GRMZM2G126032 GRMZM2G046264 GRMZM2G118697 GRMZM2G101867 GRMZM2G060544 GRMZM2G385413 GRMZM2G009253 AC197150.3_FG003 GRMZM5G836322 AC190934.3_FG003 AC187782.4_FG009 AC203365.3_FG007 GRMZM2G052323 GRMZM2G093146 GRMZM2G434839 GRMZM2G030118 GRMZM2G181219 GRMZM5G809546 AC234521.1_FG004 GRMZM2G416684 GRMZM2G165521 GRMZM2G703104 AC234203.1_FG004
GRMZM2G316007 GRMZM2G496110 GRMZM2G001131 GRMZM2G016997 GRMZM2G314386 GRMZM2G140989 GRMZM2G125527 GRMZM2G063988 GRMZM2G004996 GRMZM2G177192 AC196780.4_FG003 AC211349.4_FG001 GRMZM2G070273 GRMZM2G100084 GRMZM2G361842 GRMZM2G121840 GRMZM2G159715 GRMZM2G338158 GRMZM2G348257 GRMZM2G440972 GRMZM5G804881 GRMZM2G126349 GRMZM2G475362 GRMZM2G413687 GRMZM2G479684
GRMZM2G126220 GRMZM2G016926 GRMZM2G142093 GRMZM2G041388 GRMZM2G451050 AC217977.3_FG001 GRMZM2G141133 GRMZM2G319187 GRMZM2G148867 GRMZM2G164318 GRMZM2G439198 GRMZM2G458879 GRMZM2G702844 AC159612.1_FG007 GRMZM2G047131 GRMZM2G005024 AC233949.1_FG004 GRMZM2G579432 GRMZM2G474769 GRMZM2G011303 GRMZM2G418031 GRMZM2G362368 GRMZM2G114126 GRMZM2G151644 AC210949.4_FG003
GRMZM2G426046 GRMZM2G017237 GRMZM2G099598 GRMZM5G810231 GRMZM5G843555 GRMZM5G883043 GRMZM2G460814 GRMZM2G175269 GRMZM2G061023 GRMZM2G027603 GRMZM2G147857 GRMZM2G149265 GRMZM2G417360 GRMZM2G317728 GRMZM2G000093 AC194022.3_FG014 GRMZM5G893381 GRMZM2G059260 tga1 GRMZM2G091232 GRMZM2G121878 GRMZM2G315515 GRMZM2G143854 GRMZM2G147712 GRMZM2G315931
GRMZM2G130659 GRMZM2G426156 GRMZM5G808156 GRMZM2G368765 GRMZM2G112659 GRMZM2G339523 GRMZM2G357667 GRMZM5G861756 GRMZM5G829476 GRMZM2G067450 GRMZM5G848876 AC190643.4_FG011 GRMZM2G312602 GRMZM2G114816 GRMZM2G480621 GRMZM2G121942 GRMZM2G117796 GRMZM2G064584 GRMZM2G358076 GRMZM2G015295 GRMZM2G003821 GRMZM2G127687 GRMZM2G131118 AC235544.1_FG006 GRMZM2G118345
GRMZM2G432566 GRMZM2G077458 AC183372.4_FG006 GRMZM2G089936 GRMZM2G464523 GRMZM2G082302 GRMZM2G162829 GRMZM2G006763 GRMZM2G420630 GRMZM2G471253 GRMZM5G830269 GRMZM2G117060 GRMZM2G317823 GRMZM2G441670 GRMZM2G359230 GRMZM2G174147 GRMZM2G317382 GRMZM2G026223 GRMZM2G501086 GRMZM2G030821 GRMZM2G406413 GRMZM6G837083 GRMZM2G098622 GRMZM2G101682 GRMZM2G131650
GRMZM2G138589 GRMZM2G124684 GRMZM2G388045 GRMZM2G377589 GRMZM2G034326 GRMZM2G030341 GRMZM2G302876 GRMZM6G982453 GRMZM2G043893 GRMZM2G039934 GRMZM2G101053 GRMZM2G077008 GRMZM2G170927 GRMZM5G884972 AC202930.4_FG007 AC186613.4_FG003 GRMZM2G088293 GRMZM2G163154 GRMZM2G100372 GRMZM2G428670 GRMZM2G162467 GRMZM2G360023 GRMZM2G338539 AC234185.1_FG004 GRMZM2G179217
AC211357.4_FG002 GRMZM2G119261 GRMZM2G100107 GRMZM5G880966 GRMZM2G453139 GRMZM2G317098 AC208327.4_FG003 GRMZM2G120244 GRMZM2G413647 AC190978.3_FG007 GRMZM2G020201 GRMZM2G145294 AC186656.4_FG004 AC185628.3_FG010 GRMZM5G821791 AC194321.3_FG009 AC202439.3_FG006 GRMZM2G041317 GRMZM2G433598 GRMZM2G113039 GRMZM2G403680 GRMZM2G160041 GRMZM2G161530 GRMZM2G023811 GRMZM2G129775
GRMZM6G449101 GRMZM2G076563 GRMZM2G174221 AC205250.3_FG006 GRMZM2G416652 GRMZM2G099317 GRMZM2G163247 GRMZM2G174792 GRMZM2G077530 GRMZM2G088060 GRMZM2G006830 GRMZM2G111491 GRMZM2G019106 GRMZM2G000035 AC196110.4_FG004 GRMZM5G887890 GRMZM5G896883 AC213612.3_FG002 AC234520.1_FG005 AC198597.4_FG001 GRMZM2G132671 GRMZM2G176662 GRMZM2G424519 AC203989.4_FG001 GRMZM2G040702
GRMZM2G003551 GRMZM2G336815 GRMZM5G866310 GRMZM2G020864 AC197029.3_FG001 GRMZM2G094959 GRMZM2G488101 GRMZM2G043394 AC185611.3_FG001 GRMZM2G123537 GRMZM2G135068 GRMZM2G052688 GRMZM2G426591 GRMZM2G307588 AC197545.3_FG002 GRMZM2G457347 AC203148.3_FG005 GRMZM2G305124 GRMZM2G544539 AC226736.2_FG002 AC226199.2_FG002 GRMZM6G911845 GRMZM2G360698 GRMZM2G382323 GRMZM2G106683
GRMZM2G301860 GRMZM2G068202 GRMZM2G359589 GRMZM5G854301 GRMZM2G349749 GRMZM2G136412 AF546187.1_FG011 GRMZM2G083964 GRMZM2G175875 AC191704.3_FG007 GRMZM2G016068 GRMZM2G163418 GRMZM5G829778 GRMZM2G132633 GRMZM2G086003 GRMZM2G057258 GRMZM2G018607 GRMZM5G884914 GRMZM2G468473 GRMZM2G321747 GRMZM2G161587 GRMZM2G033228 GRMZM2G113418 GRMZM2G038162 GRMZM2G079925
GRMZM2G137713 GRMZM5G857379 GRMZM2G040871 GRMZM2G344453 GRMZM2G159221 GRMZM2G443180 GRMZM2G301585 GRMZM2G025264 GRMZM2G155043 GRMZM2G117667 GRMZM2G043353 GRMZM2G071401 GRMZM2G414848 AC204351.3_FG004 GRMZM5G889760 GRMZM2G082573 GRMZM2G054111 GRMZM2G107987 GRMZM2G701066 AC199541.4_FG004 GRMZM2G098079 AC195946.3_FG003 GRMZM2G432796 GRMZM5G861800 GRMZM2G036286
GRMZM2G134284 GRMZM2G160175 GRMZM2G445944 GRMZM2G362557 GRMZM2G144476 GRMZM2G068789 GRMZM2G180650 GRMZM2G085409 GRMZM2G398755 GRMZM2G122762 GRMZM2G180975 GRMZM2G347339 GRMZM2G306771 GRMZM2G136219 GRMZM2G011456 GRMZM2G152057 GRMZM2G353659 GRMZM2G396477 GRMZM2G165815 GRMZM2G123796 GRMZM2G424147 GRMZM2G015190 GRMZM2G421946 GRMZM2G076905 GRMZM2G119921
GRMZM2G067984 GRMZM2G143433 GRMZM2G106376 GRMZM2G377079 GRMZM2G703370 GRMZM2G074393 GRMZM2G009448 GRMZM2G095663 AC195260.2_FG007 GRMZM2G173137 GRMZM5G831658 GRMZM2G438007 GRMZM5G872750 GRMZM2G034206 GRMZM2G034271 AC196025.3_FG009 GRMZM2G137820 GRMZM2G025123 GRMZM2G092609 GRMZM2G058970 GRMZM2G055968 GRMZM2G173641 GRMZM2G410990 GRMZM2G092923 GRMZM5G838352
GRMZM2G351239 GRMZM5G880300 GRMZM2G054998 GRMZM2G438895 GRMZM2G128399 GRMZM2G405690 GRMZM2G070429 GRMZM2G056804 GRMZM5G860120 GRMZM2G314133 GRMZM2G149410 GRMZM2G443548 GRMZM2G700988 GRMZM2G044343 GRMZM2G445881 GRMZM2G145480 GRMZM2G126928 GRMZM2G106558 AC199893.4_FG002 AC198506.3_FG001 GRMZM2G081931 AC225147.4_FG002 GRMZM2G097277 GRMZM2G390729 GRMZM2G149289
GRMZM2G374203 GRMZM2G077428 GRMZM2G558078 GRMZM2G091278 GRMZM2G702529 GRMZM2G364612 GRMZM6G451610 GRMZM2G044864 GRMZM2G369839 GRMZM2G170191 GRMZM2G001194 GRMZM2G011404 GRMZM2G334142 GRMZM2G033219 GRMZM2G146041 GRMZM2G140293 GRMZM2G525770 GRMZM2G022242 AC191539.4_FG001 GRMZM2G042607 GRMZM2G000652 AC217887.3_FG003 GRMZM2G393935 GRMZM2G021514 GRMZM2G040828
GRMZM2G308365 GRMZM5G832473 GRMZM2G137849 GRMZM2G006727 GRMZM2G156367 GRMZM2G022931 GRMZM2G340807 GRMZM2G176910 GRMZM2G479869 GRMZM2G002830 GRMZM2G054007 GRMZM2G163227 GRMZM2G017522 GRMZM2G013936 GRMZM2G068566 GRMZM2G174625 GRMZM2G306412 GRMZM2G448458 GRMZM2G326111 GRMZM2G077951 GRMZM2G049372 GRMZM2G029713 GRMZM2G349380 GRMZM2G420280 GRMZM2G305406
GRMZM2G429928 GRMZM2G138987 GRMZM2G301853 GRMZM2G059711 GRMZM5G822563 AC190652.3_FG001 GRMZM2G381470 GRMZM2G399311 GRMZM5G896834 GRMZM2G032282 GRMZM2G060561 GRMZM2G552644 GRMZM2G377862 GRMZM2G466931 GRMZM2G107893 GRMZM2G335694 GRMZM6G761998 GRMZM2G142825 GRMZM2G178801 GRMZM2G076437 GRMZM2G455422 GRMZM2G081689 AC233922.1_FG005 GRMZM2G027726 GRMZM2G164785
GRMZM2G077150 GRMZM2G100484 GRMZM2G413717 GRMZM2G159200 GRMZM2G060822 GRMZM2G359237 GRMZM2G553314 AC205500.3_FG002 MIR172e GRMZM2G104468 GRMZM2G386608 GRMZM2G105429 GRMZM2G381051 GRMZM2G144995 GRMZM2G439532 GRMZM2G355752 GRMZM2G044273 GRMZM2G107120 GRMZM2G110324 GRMZM2G063747 AC216871.3_FG001 GRMZM2G168079 GRMZM2G043030 GRMZM2G090576 GRMZM5G814101
GRMZM2G005347 GRMZM5G869532 GRMZM2G075978 GRMZM2G320305 GRMZM2G131443 GRMZM2G477113 GRMZM2G453963 GRMZM2G128731 GRMZM2G166024 GRMZM2G015136 GRMZM2G365957 GRMZM2G074818 GRMZM2G036912 GRMZM2G377311 GRMZM2G085019 GRMZM2G059753 GRMZM2G161566 GRMZM2G030646 GRMZM2G180558 GRMZM5G820188 GRMZM2G325650 GRMZM2G304362 GRMZM2G417954 GRMZM2G014560 AC219020.4_FG001
GRMZM2G409265 GRMZM2G470694 GRMZM2G177575 GRMZM2G152436 GRMZM2G180418 GRMZM2G134182 GRMZM2G417219 GRMZM2G134523 GRMZM5G881077 GRMZM2G054946 GRMZM2G308956 GRMZM2G574858 GRMZM2G108828 GRMZM2G011636 GRMZM2G164475 GRMZM2G165633 GRMZM2G479373 GRMZM2G101519 GRMZM2G054221 GRMZM2G336448 GRMZM5G891371 GRMZM2G123842 GRMZM2G388134 GRMZM2G326177 GRMZM2G099340
GRMZM2G159075 GRMZM2G066047 GRMZM2G053639 GRMZM2G104375 GRMZM5G836588 GRMZM2G177432 GRMZM5G824405 AC220927.3_FG001 GRMZM2G038224 GRMZM2G361917 GRMZM2G066163 AC199517.4_FG001 GRMZM2G369792 GRMZM2G464176 GRMZM2G113790 GRMZM2G100260 GRMZM2G128376 GRMZM5G822426 GRMZM2G378949 GRMZM2G062199 GRMZM2G462062 AC183817.2_FG002 GRMZM2G124051 GRMZM5G873972 GRMZM2G095043
GRMZM2G701441 GRMZM2G314656 AC195154.3_FG004 GRMZM2G103864 GRMZM2G359322 GRMZM2G167103 AC187088.3_FG002 GRMZM2G117999 GRMZM2G020676 GRMZM2G075680 GRMZM5G848185 GRMZM2G117454 GRMZM2G001221 GRMZM2G017739 GRMZM2G518198 GRMZM2G703843 GRMZM2G060054 GRMZM2G017670 GRMZM2G040296 GRMZM2G470461 GRMZM2G442170 GRMZM2G003734 MIR171i GRMZM2G043250 GRMZM2G066029
GRMZM2G181336 GRMZM2G074401 GRMZM2G450327 GRMZM2G016168 AC193479.2_FG002 GRMZM2G067702 AC184775.2_FG002 EF517601.1_FG014 GRMZM2G079915 AC204298.3_FG006 GRMZM2G023081 GRMZM2G102888 GRMZM2G117030 GRMZM2G148118 GRMZM2G500685 GRMZM2G115456 GRMZM2G087254 GRMZM2G023028 GRMZM5G877500 GRMZM2G374385 GRMZM2G040736 GRMZM2G010362 GRMZM2G411649 GRMZM2G105167 GRMZM2G139855
GRMZM5G869779 GRMZM2G467466 GRMZM2G472643 GRMZM2G007256 GRMZM2G024024 GRMZM2G074956 GRMZM2G168330 GRMZM2G467528 GRMZM2G058120 GRMZM2G416388 GRMZM2G466947 GRMZM2G061542 GRMZM2G023748 GRMZM2G066051 GRMZM2G459540 GRMZM2G177490 GRMZM2G373914 GRMZM2G148492 GRMZM2G119544 GRMZM2G103214 GRMZM2G103230 GRMZM2G154721 GRMZM2G390400 GRMZM2G371870 GRMZM2G037743
GRMZM2G179761 GRMZM2G703371 AC207260.3_FG004 GRMZM2G158170 GRMZM2G121269 GRMZM2G015730 GRMZM2G349274 GRMZM2G040369 GRMZM2G354376 GRMZM2G468657 GRMZM2G099648 GRMZM2G094039 GRMZM2G322024 GRMZM2G571942 GRMZM2G054678 GRMZM2G053480 GRMZM2G118104 AC202915.3_FG002 GRMZM2G028794 AC211357.4_FG004 GRMZM2G099082 GRMZM2G347994 AC190609.3_FG002 GRMZM2G094050 GRMZM6G397851
GRMZM2G476822 GRMZM2G093446 GRMZM2G364373 GRMZM2G039919 GRMZM2G181237 GRMZM2G341723 GRMZM2G052474 GRMZM2G466394 GRMZM5G862663 GRMZM2G174883 AC202384.4_FG009 GRMZM2G453956 GRMZM2G148323 GRMZM2G001033 GRMZM2G178209 GRMZM2G070172 GRMZM2G428765 GRMZM2G348241 GRMZM2G153769 AC206184.4_FG002 GRMZM2G160925 GRMZM2G170969 AC194670.2_FG001 GRMZM5G842165 GRMZM2G055413
AC210834.4_FG009 AC211891.4_FG001 GRMZM2G701513 GRMZM2G074483 GRMZM2G020357 GRMZM2G169947 AC194828.3_FG004 GRMZM5G837869 GRMZM2G093781 GRMZM2G106010 GRMZM2G433855 GRMZM2G121024 GRMZM2G027232 GRMZM2G395094 GRMZM2G010091 AC234517.1_FG005 AC214635.3_FG005 GRMZM2G452453 GRMZM2G338735 GRMZM2G145554 GRMZM2G027451 MIR156d AC207533.2_FG002 GRMZM2G303044 GRMZM2G354123
GRMZM2G425728 GRMZM5G868061 GRMZM2G435104 GRMZM2G033086 GRMZM2G072690 GRMZM2G037882 GRMZM2G701839 GRMZM2G074957 GRMZM6G870163 GRMZM2G319445 GRMZM2G138829 GRMZM2G153383 GRMZM5G811176 GRMZM2G417336 GRMZM2G142266 GRMZM5G873431 GRMZM2G140083 GRMZM2G345687 GRMZM2G156692 GRMZM2G570768 GRMZM5G858609 GRMZM6G654251 GRMZM2G021233 GRMZM2G101518 GRMZM2G060837
GRMZM2G402779 GRMZM2G107521 GRMZM2G007381 GRMZM2G013010 GRMZM2G046111 GRMZM2G464575 GRMZM2G472077 GRMZM2G157743 GRMZM2G394123 GRMZM2G073054 GRMZM2G006363 GRMZM2G402675 AC214641.2_FG002 GRMZM2G379252 GRMZM2G495837 GRMZM2G132121 GRMZM2G427807 GRMZM2G425127 GRMZM2G017337 GRMZM2G047727 GRMZM2G030280 GRMZM2G058336 GRMZM2G046392 AC209636.2_FG003 GRMZM2G303775
GRMZM2G025477 GRMZM2G352798 GRMZM2G127232 GRMZM2G319104 GRMZM2G033089 GRMZM2G071333 GRMZM2G150302 GRMZM2G704039 GRMZM2G073180 GRMZM2G383125 GRMZM6G289317 GRMZM2G005013 GRMZM2G117346 GRMZM2G113078 GRMZM2G371606 GRMZM5G870446 GRMZM2G123922 GRMZM2G441906 GRMZM2G008638 GRMZM2G049921 GRMZM2G381370 CNR3 AC233904.1_FG002 GRMZM2G029824 GRMZM2G156206
GRMZM2G145242 GRMZM2G090115 GRMZM2G025303 GRMZM2G375487 GRMZM2G021998 GRMZM2G347693 GRMZM2G014705 AC220972.3_FG001 GRMZM2G143688 GRMZM2G119117 GRMZM2G008313 AC214648.3_FG001 GRMZM2G085856 AC191048.2_FG006 GRMZM2G066169 GRMZM2G334740 GRMZM2G477200 AC233966.1_FG003 GRMZM2G335377 GRMZM2G389233 AC217415.3_FG004 GRMZM2G472023 GRMZM2G032684 GRMZM2G152411 GRMZM2G024733
GRMZM2G004183 AF466202.2_FG012 GRMZM2G061292 GRMZM2G113902 GRMZM2G397044 GRMZM2G002529 GRMZM2G129420 GRMZM2G139463 GRMZM5G849132 GRMZM2G117685 GRMZM2G068336 GRMZM2G047434 GRMZM2G171884 GRMZM5G868875 GRMZM2G034096 GRMZM2G051836 GRMZM2G166355 GRMZM2G457544 GRMZM2G379652 GRMZM2G303752 GRMZM2G309534 GRMZM2G099297 GRMZM5G832114 GRMZM2G317287 GRMZM2G131998
GRMZM2G544441 GRMZM2G391042 GRMZM2G405307 GRMZM2G702088 GRMZM2G104658 AC203048.3_FG001 GRMZM2G053958 GRMZM2G325453 AC190560.2_FG002 GRMZM2G533389 GRMZM2G004917 AC212685.3_FG001 GRMZM2G099817 GRMZM2G031298 GRMZM2G329559 GRMZM5G878379 GRMZM2G160560 GRMZM5G876285 GRMZM2G534826 GRMZM2G024466 GRMZM2G358924 GRMZM5G803488 GRMZM2G140739 GRMZM2G064124 GRMZM2G392554
GRMZM2G339203 GRMZM2G149392 GRMZM2G089493 GRMZM2G136700 AC204325.3_FG003 AC194097.3_FG009 GRMZM2G523371 GRMZM2G128029 GRMZM2G107616 GRMZM2G369242 GRMZM5G892675 GRMZM2G470302 GRMZM2G159992 GRMZM2G007057 GRMZM2G143377 GRMZM2G425999 GRMZM2G411288 GRMZM2G024051 GRMZM2G316679 GRMZM2G064366 GRMZM2G006112 GRMZM2G180728 GRMZM2G107380 GRMZM2G052935 AC214267.3_FG004
GRMZM2G179301 GRMZM5G851698 GRMZM2G461666 GRMZM2G095646 GRMZM2G306566 GRMZM2G064984 GRMZM2G168679 GRMZM2G351023 AC211577.3_FG002 GRMZM2G038394 GRMZM2G104307 GRMZM2G024827 AC214517.2_FG002 AC197764.4_FG003 GRMZM5G853066 GRMZM2G497928 GRMZM5G879583 GRMZM2G100454 GRMZM2G085825 GRMZM2G359508 GRMZM2G127911 GRMZM2G454124 GRMZM2G153096 GRMZM2G083841 GRMZM2G039094
GRMZM2G055054 GRMZM2G422210 GRMZM2G450866 GRMZM2G009009 GRMZM5G812326 GRMZM2G312110 GRMZM2G312738 GRMZM2G132628 GRMZM2G007647 GRMZM2G172904 GRMZM2G380619 GRMZM2G046532 GRMZM2G415117 GRMZM2G169095 GRMZM2G095397 GRMZM2G084729 GRMZM2G090719 GRMZM2G017054 GRMZM2G093451 GRMZM2G087600 GRMZM2G124602 GRMZM2G126732 GRMZM2G076410 GRMZM2G072550 GRMZM2G420883
GRMZM2G157034 GRMZM2G019771 GRMZM2G324973 GRMZM2G043737 GRMZM2G472311 GRMZM2G480171 GRMZM2G703565 GRMZM2G454472 GRMZM2G407869 GRMZM2G181081 GRMZM2G050917 GRMZM5G802115 GRMZM2G075488 GRMZM2G080698 GRMZM2G156158 GRMZM2G016805 GRMZM2G078052 GRMZM2G056702 AC194452.3_FG001 GRMZM2G702976 GRMZM2G001799 GRMZM2G381169 GRMZM2G153454 GRMZM2G153368 GRMZM2G020805
GRMZM2G344848 GRMZM2G108655 GRMZM2G704303 GRMZM2G100349 AC187096.5_FG001 GRMZM2G113750 AC207189.4_FG002 GRMZM2G433968 GRMZM5G825759 GRMZM2G141411 GRMZM5G855860 GRMZM2G104632 GRMZM2G115674 GRMZM2G066867 GRMZM2G465769 GRMZM5G801369 GRMZM2G057173 GRMZM5G808836 GRMZM2G006121 GRMZM2G110574 GRMZM2G046458 GRMZM2G089619 AC177924.2_FG003 GRMZM2G011667 GRMZM2G069500
GRMZM2G088511 GRMZM2G007885 AC203173.3_FG001 GRMZM2G078592 GRMZM2G028366 GRMZM2G111191 GRMZM2G024647 GRMZM2G073743 GRMZM2G008234 GRMZM2G104258 GRMZM2G043150 GRMZM2G142443 GRMZM5G871910 AC212068.4_FG005 GRMZM2G126601 GRMZM2G150710 GRMZM2G028685 GRMZM2G126214 GRMZM2G098129 GRMZM5G815955 GRMZM2G087575 GRMZM2G421791 GRMZM2G436082 GRMZM2G321839 GRMZM2G137308
GRMZM2G000566 GRMZM2G382009 GRMZM2G332225 GRMZM2G702806 GRMZM2G003814 GRMZM2G076631 GRMZM2G132464 GRMZM2G480380 AC205703.4_FG010 GRMZM2G305066 GRMZM2G102483 GRMZM2G099978 GRMZM2G018254 GRMZM2G177620 GRMZM2G430755 GRMZM2G038252 GRMZM2G542227 GRMZM2G134955 AC202567.4_FG004 GRMZM2G120517 GRMZM2G374044 GRMZM2G126106 GRMZM2G019876 GRMZM2G095861 GRMZM2G002361
GRMZM2G580894 GRMZM2G106613 GRMZM2G151223 GRMZM2G379286 GRMZM2G704199 GRMZM2G067964 AC197835.3_FG001 GRMZM2G026991 GRMZM5G893848 GRMZM2G402708 GRMZM2G376930 GRMZM2G084525 GRMZM2G079888 AC191098.3_FG002 GRMZM2G037792 GRMZM2G046058 GRMZM2G154182 GRMZM2G703968 GRMZM2G158062 GRMZM2G020775 GRMZM2G044856 GRMZM2G071307 GRMZM2G076544 GRMZM2G014750 GRMZM2G478414
GRMZM2G703928 AC202959.3_FG001 GRMZM2G157925 GRMZM2G012044 GRMZM6G310687 GRMZM2G125083 GRMZM2G062811 GRMZM2G005732 AC149828.2_FG004 GRMZM2G406165 GRMZM2G125271 GRMZM5G862931 GRMZM2G026333 GRMZM2G103725 GRMZM2G093789 GRMZM2G043602 GRMZM5G809298 GRMZM2G029307 GRMZM5G847431 GRMZM5G822888 GRMZM2G413066 GRMZM5G848747 GRMZM2G066749 GRMZM2G153945 GRMZM2G482256
GRMZM2G093643 GRMZM2G030823 GRMZM2G008665 GRMZM2G080199 GRMZM2G394122 GRMZM2G118385 GRMZM2G701918 GRMZM2G095807 GRMZM2G158884 GRMZM2G075368 GRMZM5G805008 GRMZM2G103169 GRMZM5G814596 GRMZM2G055606 AC190498.1_FG007 GRMZM5G862325 GRMZM2G395569 GRMZM2G397948 GRMZM2G315431 GRMZM2G080917 GRMZM2G082581 AC196025.3_FG002 GRMZM2G094713 GRMZM2G171324 GRMZM2G002149
GRMZM2G137596 GRMZM2G386971 AC205173.3_FG001 GRMZM2G175419 GRMZM2G042838 GRMZM5G890604 GRMZM2G447857 GRMZM2G060857 GRMZM2G473411 GRMZM2G049762 AC199771.4_FG001 GRMZM2G461447 GRMZM2G166857 GRMZM2G097509 GRMZM2G468799 GRMZM5G854625 GRMZM5G894582 GRMZM2G391312 GRMZM2G503156 GRMZM2G002010 GRMZM2G156910 GRMZM2G092365 GRMZM2G088880 GRMZM2G159210 GRMZM2G005990
GRMZM6G865522 GRMZM2G470499 GRMZM2G078995 GRMZM2G065622 GRMZM2G542753 GRMZM2G058370 GRMZM2G050450 GRMZM2G045280 GRMZM2G377743 GRMZM2G171961 GRMZM2G377904 GRMZM2G105307 GRMZM2G415251 GRMZM5G882399 GRMZM2G397661 GRMZM2G083732 GRMZM2G402765 GRMZM2G109121 GRMZM2G345619 GRMZM2G085474 GRMZM2G010315 GRMZM2G033871 GRMZM2G144615 GRMZM2G043279 GRMZM2G412075
GRMZM5G854948 GRMZM2G306374 GRMZM2G702655 GRMZM2G700040 GRMZM2G582965 GRMZM2G029632 GRMZM2G443240 GRMZM2G075701 GRMZM2G113244 GRMZM2G356618 AC202439.3_FG001 AC194940.3_FG001 AC234164.1_FG003 GRMZM2G433067 AC200754.4_FG004 GRMZM2G136072 GRMZM2G026562 GRMZM2G103983 GRMZM2G130348 GRMZM2G015861 GRMZM6G514393 GRMZM2G075227 AC215875.3_FG001 GRMZM2G082996 GRMZM2G082707
GRMZM2G017013 GRMZM2G107089 GRMZM2G400197 GRMZM2G078092 GRMZM2G017429 GRMZM2G033952 GRMZM2G702081 GRMZM2G703338 GRMZM2G126517 GRMZM2G429669 GRMZM5G830747 AC185487.4_FG001 GRMZM2G105302 GRMZM2G405815 GRMZM5G887975 GRMZM2G148249 GRMZM2G164916 GRMZM2G089876 GRMZM2G001169 GRMZM2G350658 AC205060.2_FG002 GRMZM5G888934 GRMZM2G061821 GRMZM2G140016 GRMZM2G038855
GRMZM2G354867 GRMZM2G179462 GRMZM2G369069 GRMZM2G012861 AC212976.3_FG003 AC214257.4_FG002 GRMZM2G083745 AC200881.4_FG007 GRMZM2G301376 GRMZM2G059678 GRMZM2G174246 GRMZM2G060715 GRMZM2G073578 GRMZM2G366383 GRMZM2G051890 GRMZM2G351966 GRMZM2G399313 GRMZM2G028125 AC212576.4_FG001 AC198787.3_FG009 AF546187.1_FG010 GRMZM2G109271 GRMZM5G885029 GRMZM2G003028 GRMZM2G436986
GRMZM2G105770 GRMZM2G479980 GRMZM2G403562 GRMZM2G002646 GRMZM2G124243 GRMZM2G434519 GRMZM2G468688 GRMZM2G041544 GRMZM2G046468 GRMZM2G158403 GRMZM2G080409 GRMZM2G090213 GRMZM2G068323 GRMZM2G143627 GRMZM2G016521 AC217264.3_FG002 GRMZM2G035922 GRMZM5G811948 GRMZM2G334628 GRMZM2G363183 GRMZM2G341010 GRMZM2G157933 GRMZM2G026388 GRMZM2G026724 AC193499.3_FG007
GRMZM2G124921 GRMZM2G503308 GRMZM2G069486 GRMZM2G702977 GRMZM5G830365 GRMZM2G020996 GRMZM2G021896 GRMZM2G314954 GRMZM2G420772 GRMZM2G091964 AC195980.2_FG004 GRMZM5G891425 AC187560.5_FG003 GRMZM2G018223 GRMZM2G124455 GRMZM2G387760 GRMZM2G103458 GRMZM2G111504 GRMZM2G062458 GRMZM2G175321 GRMZM2G142735 GRMZM6G655332 AC194362.3_FG003 GRMZM2G175474 GRMZM5G870932
GRMZM2G009936 AC217415.3_FG001 GRMZM2G034182 GRMZM2G395749 GRMZM2G049185 GRMZM2G018771 GRMZM2G171644 GRMZM2G069316 GRMZM5G811212 AC197705.4_FG003 GRMZM2G404081 GRMZM2G700914 GRMZM2G410479 GRMZM5G894016 AC225718.2_FG006 GRMZM2G117228 GRMZM2G159397 GRMZM2G079583 GRMZM2G003252 AC190634.1_FG005 GRMZM2G405385 GRMZM2G544469 GRMZM2G135374 GRMZM2G079256 GRMZM2G046590
GRMZM2G303312 GRMZM2G030241 GRMZM2G087165 AC209962.3_FG004 GRMZM2G101116 GRMZM2G018472 GRMZM2G365374 AC196025.3_FG013 GRMZM2G082131 GRMZM2G421649 GRMZM2G391487 GRMZM2G096431 GRMZM2G020288 GRMZM2G064949 AC203909.3_FG010 GRMZM2G130034 GRMZM2G079796 GRMZM2G109284 GRMZM5G806975 GRMZM2G415901 GRMZM2G058276 GRMZM2G361501 GRMZM2G442000 GRMZM2G087924 GRMZM2G409589
GRMZM2G143640 GRMZM2G148962 GRMZM2G000047 GRMZM2G042548 GRMZM2G014387 GRMZM2G021149 AC210158.3_FG004 GRMZM2G037368 GRMZM2G058366 GRMZM2G135195 GRMZM2G038532 GRMZM2G158288 GRMZM2G059496 GRMZM2G018593 GRMZM2G440003 GRMZM2G157313 GRMZM2G036634 GRMZM2G405499 AC230011.2_FG001 GRMZM2G029223 GRMZM2G123016 GRMZM5G806784 GRMZM2G062716 GRMZM2G702514 GRMZM2G167875
AC230023.2_FG006 GRMZM2G409407 GRMZM2G002851 AF546187.1_FG012 GRMZM5G848603 GRMZM2G156472 GRMZM2G429139 csu861 GRMZM2G430780 GRMZM2G136977 GRMZM2G068575 GRMZM5G860976 GRMZM2G114789 GRMZM2G072210 GRMZM2G168519 GRMZM6G984842 GRMZM2G148646 GRMZM2G094781 GRMZM5G851215 GRMZM2G119941 GRMZM2G045979 GRMZM2G092588 GRMZM2G140970 GRMZM2G404126 GRMZM2G060349
GRMZM2G010494 GRMZM5G816891 AC215871.3_FG002 GRMZM2G034025 GRMZM2G303587 GRMZM2G393301 GRMZM2G465723 AC234158.1_FG005 GRMZM2G364977 GRMZM2G095695 GRMZM2G020661 GRMZM5G879665 AC203966.5_FG006 GRMZM2G039746 GRMZM2G031529 GRMZM2G093038 GRMZM2G067946 AC210892.4_FG006 GRMZM5G827440 GRMZM2G340739 GRMZM5G838285 GRMZM2G168980 GRMZM2G009876 GRMZM2G314661 GRMZM2G094360
GRMZM2G179069 GRMZM5G883138 GRMZM2G344781 GRMZM2G165090 GRMZM2G081924 GRMZM2G142964 GRMZM2G096962 GRMZM2G136970 GRMZM2G494600 GRMZM2G053231 GRMZM2G442387 GRMZM2G440208 AC212449.4_FG002 GRMZM2G010211 GRMZM2G176131 GRMZM2G105723 GRMZM5G839762 GRMZM2G307756 GRMZM2G008029 GRMZM2G101920 GRMZM2G111015 GRMZM2G422670 GRMZM2G178663 GRMZM2G116190 GRMZM2G170262
GRMZM2G058754 GRMZM2G077486 GRMZM2G097623 GRMZM2G318662 GRMZM2G121223 GRMZM2G566688 GRMZM2G335948 GRMZM2G474973 GRMZM2G368993 GRMZM2G059502 GRMZM5G805030 GRMZM2G143699 GRMZM2G430039 GRMZM2G399136 GRMZM2G407393 GRMZM2G089557 GRMZM2G426154 GRMZM2G113696 GRMZM2G701612 GRMZM2G067735 GRMZM2G023003 AC212323.4_FG007 GRMZM2G362952 MIR164a GRMZM2G153350
GRMZM2G473709 GRMZM2G438722 AC214502.2_FG009 GRMZM2G125081 GRMZM2G104945 GRMZM2G124066 GRMZM2G329655 GRMZM2G301387 GRMZM2G430394 GRMZM2G155417 GRMZM2G044848 AC233953.1_FG004 AC216722.2_FG003 GRMZM2G131489 AC185261.4_FG002 GRMZM2G338056 AC192175.3_FG001 GRMZM2G174766 GRMZM2G368908 GRMZM2G475360 GRMZM2G443814 GRMZM5G837872 GRMZM2G153144 GRMZM2G167865 GRMZM2G375085
GRMZM2G056116 GRMZM2G302601 GRMZM2G014458 GRMZM2G458082 GRMZM2G039870 GRMZM2G172322 GRMZM2G451533 GRMZM2G014917 GRMZM2G043141 AC232289.2_FG006 GRMZM2G055070 GRMZM2G359581 GRMZM2G701445 AC212451.4_FG009 GRMZM2G475521 GRMZM5G871419 GRMZM2G417597 GRMZM5G875238 GRMZM2G047214 GRMZM2G172555 GRMZM2G404977 GRMZM5G851394 GRMZM2G149317 GRMZM2G142315 GRMZM2G114182
GRMZM2G370275 GRMZM2G029810 GRMZM2G070978 AC230013.2_FG007 GRMZM5G846165 GRMZM2G162426 GRMZM5G827205 GRMZM2G017197 GRMZM2G041472 GRMZM2G164418 GRMZM2G419244 GRMZM2G094535 AC195914.2_FG002 GRMZM2G163189 GRMZM2G462625 GRMZM2G164018 GRMZM2G027344 GRMZM2G085573 GRMZM2G170161 GRMZM2G139886 GRMZM2G475185 GRMZM5G866269 GRMZM2G163849 GRMZM2G173729 GRMZM2G353071
GRMZM2G458549 GRMZM2G049758 GRMZM2G144594 GRMZM2G009624 GRMZM2G059088 GRMZM2G008367 GRMZM2G150876 GRMZM2G027019 GRMZM2G389582 GRMZM5G872392 GRMZM2G001816 GRMZM2G379348 GRMZM2G021834 AC233892.1_FG001 GRMZM2G426414 GRMZM2G176537 GRMZM2G170842 GRMZM2G084609 GRMZM2G096391 GRMZM2G094028 GRMZM2G443202 GRMZM2G061890 GRMZM2G371159 GRMZM2G175000 GRMZM2G400175
GRMZM2G590033 GRMZM5G864065 GRMZM2G479717 GRMZM2G133633 GRMZM2G069455 GRMZM6G274034 GRMZM2G007236 AC207814.3_FG003 GRMZM2G464037 GRMZM2G092165 GRMZM5G822313 GRMZM2G107395 GRMZM2G025105 GRMZM5G832149 GRMZM5G855311 GRMZM2G034672 GRMZM2G061105 GRMZM2G010551 AC187843.3_FG006 GRMZM2G174790 GRMZM2G130230 GRMZM2G028731 AC209860.3_FG001 GRMZM2G056103 AC209332.3_FG011
GRMZM2G357523 GRMZM2G035098 AC217385.3_FG009 AC212394.4_FG010 GRMZM2G167999 GRMZM5G827485 GRMZM2G059365 GRMZM2G470648 GRMZM5G875732 GRMZM2G133481 GRMZM2G152599 GRMZM2G127181 GRMZM2G006620 GRMZM6G427659 AC198025.3_FG001 GRMZM2G368738 GRMZM2G154626 GRMZM2G069932 GRMZM5G890976 GRMZM2G081912 GRMZM2G411079 GRMZM2G167728 GRMZM2G351074 GRMZM2G034724 GRMZM2G004191
GRMZM5G881649 GRMZM2G377690 GRMZM2G089959 GRMZM2G398781 GRMZM2G136426 GRMZM2G316889 GRMZM2G469747 GRMZM2G352042 GRMZM2G139022 GRMZM2G403003 GRMZM2G079619 GRMZM2G412503 GRMZM2G075485 GRMZM2G701013 GRMZM2G007791 GRMZM5G875735 GRMZM2G161514 GRMZM2G450166 GRMZM2G165060 GRMZM2G022159 GRMZM2G147596 GRMZM2G020285 GRMZM2G456487 GRMZM2G322866 GRMZM2G077082
GRMZM2G098822 GRMZM5G866910 GRMZM2G008773 GRMZM2G118743 GRMZM2G123204 GRMZM2G042543 GRMZM2G175912 GRMZM2G145654 MIR159e GRMZM2G036288 GRMZM2G424348 GRMZM2G162840 AC203847.3_FG009 AC206698.2_FG002 GRMZM2G018578 GRMZM2G155767 GRMZM2G136828 GRMZM2G101689 GRMZM5G886989 GRMZM2G000710 GRMZM2G005374 GRMZM2G153103 GRMZM2G703013 GRMZM2G101900 GRMZM2G082205
GRMZM2G367777 GRMZM2G161447 GRMZM2G417070 GRMZM2G144662 GRMZM5G804783 GRMZM2G147158 GRMZM2G436328 GRMZM2G453978 GRMZM2G033656 GRMZM2G084515 GRMZM2G065268 GRMZM2G151216 GRMZM5G821027 GRMZM2G081075 GRMZM2G459104 GRMZM2G142721 AC204007.3_FG008 GRMZM2G362341 GRMZM2G056988 GRMZM2G031065 GRMZM2G000674 GRMZM2G084046 GRMZM2G148216 GRMZM2G008252 GRMZM2G025157
GRMZM2G481452 GRMZM2G145382 GRMZM2G117250 GRMZM2G119640 GRMZM2G114998 GRMZM5G863344 GRMZM2G022634 GRMZM2G498164 GRMZM2G041959 GRMZM2G093947 GRMZM2G066876 GRMZM2G516301 GRMZM2G355368 GRMZM5G828820 GRMZM2G700905 GRMZM2G138844 AC199526.5_FG001 GRMZM2G452150 GRMZM2G464510 GRMZM2G019863 GRMZM2G119322 GRMZM2G156035 GRMZM2G085568 GRMZM2G062076 GRMZM2G325887
GRMZM2G147809 GRMZM5G813606 GRMZM6G186438 GRMZM2G351502 GRMZM2G042506 GRMZM5G805485 GRMZM2G007695 GRMZM2G107556 GRMZM5G810510 GRMZM2G394747 GRMZM2G112745 GRMZM2G158232 GRMZM2G096403 GRMZM5G842410 GRMZM2G096454 GRMZM2G301642 GRMZM5G807957 AC233850.1_FG001 sbp5 GRMZM5G873286 GRMZM2G134625 GRMZM2G071688 AC207628.4_FG009 GRMZM2G703749 GRMZM2G023232
GRMZM2G018044 GRMZM2G040947 GRMZM2G348434 GRMZM2G040446 GRMZM2G118959 GRMZM2G414215 GRMZM2G394237 GRMZM2G150386 GRMZM2G304091 GRMZM2G025356 GRMZM2G090824 GRMZM2G589713 GRMZM2G467576 GRMZM2G050842 GRMZM2G019641 GRMZM2G384913 GRMZM2G083182 GRMZM2G404755 GRMZM2G460429 GRMZM2G384126 GRMZM2G061626 GRMZM2G101405 GRMZM2G075330 GRMZM2G018885 GRMZM2G410428
GRMZM2G446189 AC214139.3_FG008 GRMZM2G122850 GRMZM2G158131 GRMZM2G300945 GRMZM2G454511 GRMZM5G809663 GRMZM2G342039 fea3 GRMZM2G334658 GRMZM2G154648 AC204712.3_FG002 GRMZM2G048010 GRMZM2G116427 GRMZM2G087628 AC199873.4_FG002 GRMZM5G892405 AC202921.3_FG004 GRMZM2G437314 GRMZM2G354338 GRMZM2G168629 GRMZM2G027115 GRMZM2G403576 AC215678.3_FG008 GRMZM2G368662
GRMZM2G057440 GRMZM2G117458 GRMZM2G077131 GRMZM2G474651 GRMZM2G062574 AC234152.1_FG002 GRMZM2G006197 GRMZM2G440330 GRMZM2G451882 GRMZM2G101744 GRMZM2G051787 GRMZM2G337845 GRMZM2G091373 GRMZM2G171934 GRMZM2G066961 GRMZM2G149704 GRMZM5G861659 GRMZM2G015908 AC233851.1_FG008 GRMZM2G064015 GRMZM2G300375 GRMZM2G414913 GRMZM2G063279 GRMZM2G057483 GRMZM2G469969
GRMZM2G026952 AC209073.3_FG002 GRMZM2G542497 GRMZM2G102779 GRMZM2G163015 GRMZM5G883601 GRMZM2G447406 GRMZM2G018074 GRMZM2G037420 GRMZM2G061398 GRMZM2G317770 GRMZM2G178641 AC234154.1_FG008 GRMZM2G045981 GRMZM2G170420 GRMZM2G306677 GRMZM2G054267 GRMZM2G413154 GRMZM2G177914 GRMZM5G842502 AC211253.3_FG002 GRMZM5G843213 GRMZM2G030122 AC208337.2_FG003 GRMZM2G703035
GRMZM2G117855 GRMZM2G007246 GRMZM2G173218 GRMZM2G067421 GRMZM2G391288 GRMZM2G147752 GRMZM2G305267 GRMZM2G054537 GRMZM2G098712 GRMZM2G124229 AC206968.3_FG001 GRMZM2G027219 GRMZM2G102242 AC210003.2_FG015 GRMZM2G102754 GRMZM2G106834 GRMZM5G811912 GRMZM2G143082 AC197705.4_FG008 GRMZM2G144403 GRMZM2G051753 AC208892.3_FG005 GRMZM2G329073 GRMZM2G072573 GRMZM2G094692
GRMZM2G540568 GRMZM2G004276 AC150739.3_FG001 GRMZM2G149277 AC210013.4_FG009 AC197705.4_FG006 GRMZM2G132531 GRMZM2G360191 AC195168.2_FG004 GRMZM5G813584 GRMZM2G355021 GRMZM2G053720 GRMZM5G871846 GRMZM2G441444 GRMZM2G123014 MIR397b GRMZM2G048791 AC233899.1_FG002 AC233954.1_FG003 GRMZM2G104012 GRMZM2G055657 GRMZM2G414569 GRMZM2G397260 GRMZM2G390364 GRMZM2G051943
GRMZM2G128268 GRMZM5G849788 GRMZM2G306802 GRMZM2G156578

Regulon: GRMZM2G018398 targets
Family: ERF
